# augustus_masked-scaffold00906-abinit-gene-0.7 targets (part 2 of 2)

Organism: Castanea mollissima
Source: PlantRegMap

Genes with the motif in their promoter, continued:
g64740, g64873, g64874, g64884, g64919, g6493, g64931, g64932, g65051, g65115, g65142, g65144, g65156, g65194, g65236, g65267, g65308, g6537, g65382, g65398, g6542, g6543, g65575, g65619, g6566,
g6567, g65691, g65782, g65812, g65824, g65918, g65927, g65937, g66030, g66034, g66035, g66087, g66135, g66147, g66148, g66168, g66249, g66308, g66325, g66345, g66365, g66366, g66444, g66507, g66509,
g6656, g6657, g66573, g66616, g66748, g66763, g66809, g66929, g66952, g6701, g67048, g67146, g67264, g6727, g67294, g6730, g67326, g67367, g67491, g6755, g67582, g67587, g67646, g67650, g67693,
g67707, g67715, g67728, g67756, g67766, g6778, g67804, g67810, g67811, g67827, g67892, g67893, g67992, g68053, g68076, g6808, g68081, g6809, g6827, g68337, g68405, g68418, g68491, g68502, g6852,
g68547, g68559, g68586, g68680, g68712, g68768, g68791, g68810, g689, g68941, g690, g6912, g69462, g69543, g69608, g69618, g69653, g69721, g6973, g69731, g6976, g69772, g69827, g69832, g69865,
g69919, g69960, g69994, g69998, g70040, g70053, g70116, g70190, g7024, g70245, g7025, g70285, g70340, g70357, g70431, g70540, g70545, g70646, g70666, g7072, g70749, g7087, g7088, g70885, g7089,
g70906, g7093, g7094, g70973, g70979, g71130, g71146, g7122, g71254, g7131, g7132, g71327, g71361, g7141, g71497, g71593, g71721, g71742, g71812, g71819, g71854, g71869, g7201, g72124, g72142,
g72164, g72176, g72217, g72222, g72246, g72249, g72305, g72328, g72352, g72375, g72388, g72495, g72572, g72961, g7299, g72998, g7300, g7301, g73067, g73084, g73095, g73121, g73139, g73237, g73247,
g7329, g73315, g73335, g73336, g73348, g73349, g73352, g7341, g73476, g73523, g73593, g73647, g7366, g73677, g73761, g73776, g73809, g73916, g73992, g74026, g74138, g7415, g7416, g74211, g7426,
g74274, g74317, g74321, g74514, g74549, g74550, g74562, g74600, g7462, g747, g74769, g74798, g74896, g74945, g74977, g75057, g751, g75110, g75135, g7528, g75392, g75431, g7547, g7548, g75667,
g75823, g75873, g7591, g7592, g7600, g76006, g76052, g76163, g76221, g76238, g76267, g76339, g76523, g76564, g76582, g7684, g76999, g77206, g77207, g77293, g77294, g7735, g77364, g7737, g77388,
g77429, g7752, g77711, g77893, g78108, g78201, g783, g78325, g78352, g78364, g784, g78420, g78485, g78585, g78637, g78787, g78954, g79180, g79341, g79388, g79472, g79482, g7959, g7960, g7966,
g79716, g79865, g79927, g8015, g8018, g8020, g80235, g8027, g8030, g80311, g80328, g8044, g8080, g8082, g8115, g816, g8204, g8205, g821, g8307, g8315, g8347, g8431, g8450, g8645,
g8723, g896, g8964, g8965, g90, g9025, g9082, g9126, g915, g9156, g9159, g9202, g9225, g9308, g9335, g9390, g9391, g9460, g9465, g9479, g9591, g9648, g9668, g9687, g9689,
g9776, g9787, g9791, g98, g9833, g9834, g9835, g9851, g9856, g9896, g992, g9958, g9981, g9982, g9993, maker-scaffold00003-augustus-gene-2.37, maker-scaffold00011-snap-gene-1.37, maker-scaffold00016-augustus-gene-1.28, maker-scaffold00016-snap-gene-1.29, maker-scaffold00026-snap-gene-1.41, maker-scaffold00039-augustus-gene-1.26, maker-scaffold00046-snap-gene-0.34, maker-scaffold00048-augustus-gene-1.49, maker-scaffold00054-augustus-gene-0.21, maker-scaffold00058-augustus-gene-1.27,
maker-scaffold00060-snap-gene-1.63, maker-scaffold00063-snap-gene-1.47, maker-scaffold00093-snap-gene-0.50, maker-scaffold00096-snap-gene-1.48, maker-scaffold00105-augustus-gene-0.38, maker-scaffold00114-snap-gene-0.40, maker-scaffold00125-snap-gene-0.40, maker-scaffold00167-snap-gene-1.33, maker-scaffold00190-augustus-gene-0.33, maker-scaffold00193-augustus-gene-0.38, maker-scaffold00203-augustus-gene-1.19, maker-scaffold00210-snap-gene-1.28, maker-scaffold00214-augustus-gene-0.37, maker-scaffold00214-snap-gene-1.30, maker-scaffold00246-augustus-gene-0.27, maker-scaffold00257-augustus-gene-1.29, maker-scaffold00269-augustus-gene-0.29, maker-scaffold00280-snap-gene-0.32, maker-scaffold00280-snap-gene-1.12, maker-scaffold00314-augustus-gene-0.32, maker-scaffold00323-snap-gene-1.18, maker-scaffold00344-augustus-gene-0.30, maker-scaffold00355-augustus-gene-0.29, maker-scaffold00355-augustus-gene-0.31, maker-scaffold00403-augustus-gene-1.6,
maker-scaffold00413-snap-gene-0.44, maker-scaffold00418-augustus-gene-0.45, maker-scaffold00443-augustus-gene-0.22, maker-scaffold00455-augustus-gene-0.44, maker-scaffold00463-augustus-gene-0.29, maker-scaffold00486-snap-gene-0.50, maker-scaffold00508-augustus-gene-0.36, maker-scaffold00511-snap-gene-0.44, maker-scaffold00541-snap-gene-0.48, maker-scaffold00573-augustus-gene-1.8, maker-scaffold00624-snap-gene-0.36, maker-scaffold00628-snap-gene-0.46, maker-scaffold00648-augustus-gene-0.50, maker-scaffold00657-snap-gene-0.38, maker-scaffold00671-augustus-gene-0.36, maker-scaffold00704-snap-gene-0.43, maker-scaffold00723-snap-gene-0.46, maker-scaffold00733-augustus-gene-0.49, maker-scaffold00753-snap-gene-0.45, maker-scaffold00773-snap-gene-0.34, maker-scaffold00775-snap-gene-0.39, maker-scaffold00803-augustus-gene-0.38, maker-scaffold00830-augustus-gene-0.44, maker-scaffold00852-augustus-gene-0.16, maker-scaffold00870-augustus-gene-0.30,
maker-scaffold00908-augustus-gene-0.29, maker-scaffold00923-snap-gene-0.35, maker-scaffold00931-snap-gene-0.42, maker-scaffold00972-augustus-gene-0.33, maker-scaffold01015-snap-gene-0.38, maker-scaffold01018-snap-gene-0.44, maker-scaffold01020-augustus-gene-0.32, maker-scaffold01035-augustus-gene-0.33, maker-scaffold01036-augustus-gene-0.35, maker-scaffold01061-augustus-gene-0.26, maker-scaffold01069-snap-gene-0.34, maker-scaffold01069-snap-gene-0.37, maker-scaffold01086-snap-gene-0.28, maker-scaffold01127-augustus-gene-0.45, maker-scaffold01129-augustus-gene-0.34, maker-scaffold01136-snap-gene-0.41, maker-scaffold01149-augustus-gene-0.45, maker-scaffold01149-augustus-gene-0.49, maker-scaffold01216-snap-gene-0.35, maker-scaffold01220-snap-gene-0.26, maker-scaffold01221-augustus-gene-0.25, maker-scaffold01235-augustus-gene-0.24, maker-scaffold01255-snap-gene-0.32, maker-scaffold01257-snap-gene-0.31, maker-scaffold01271-snap-gene-0.47,
maker-scaffold01277-augustus-gene-0.21, maker-scaffold01292-snap-gene-0.35, maker-scaffold01335-augustus-gene-0.53, maker-scaffold01354-snap-gene-0.47, maker-scaffold01371-augustus-gene-0.32, maker-scaffold01419-snap-gene-0.32, maker-scaffold01433-snap-gene-0.39, maker-scaffold01448-snap-gene-0.26, maker-scaffold01449-snap-gene-0.28, maker-scaffold01468-snap-gene-0.45, maker-scaffold01495-snap-gene-0.39, maker-scaffold01502-snap-gene-0.34, maker-scaffold01516-snap-gene-0.33, maker-scaffold01550-augustus-gene-0.14, maker-scaffold01621-snap-gene-0.49, maker-scaffold01666-snap-gene-0.25, maker-scaffold01666-snap-gene-0.26, maker-scaffold01677-snap-gene-0.36, maker-scaffold01699-snap-gene-0.21, maker-scaffold01741-augustus-gene-0.21, maker-scaffold01769-snap-gene-0.51, maker-scaffold01846-augustus-gene-0.43, maker-scaffold01847-augustus-gene-0.20, maker-scaffold01859-augustus-gene-0.25, maker-scaffold01894-snap-gene-0.18,
maker-scaffold01903-augustus-gene-0.21, maker-scaffold01941-snap-gene-0.29, maker-scaffold01945-snap-gene-0.34, maker-scaffold01981-augustus-gene-0.26, maker-scaffold01982-snap-gene-0.23, maker-scaffold01999-snap-gene-0.18, maker-scaffold02001-augustus-gene-0.16, maker-scaffold02010-snap-gene-0.18, maker-scaffold02041-augustus-gene-0.36, maker-scaffold02042-augustus-gene-0.20, maker-scaffold02051-augustus-gene-0.10, maker-scaffold02075-snap-gene-0.25, maker-scaffold02097-augustus-gene-0.25, maker-scaffold02102-snap-gene-0.24, maker-scaffold02105-snap-gene-0.27, maker-scaffold02112-snap-gene-0.19, maker-scaffold02198-augustus-gene-0.28, maker-scaffold02203-augustus-gene-0.25, maker-scaffold02204-augustus-gene-0.33, maker-scaffold02295-snap-gene-0.24, maker-scaffold02299-snap-gene-0.30, maker-scaffold02319-augustus-gene-0.29, maker-scaffold02335-snap-gene-0.34, maker-scaffold02346-augustus-gene-0.20, maker-scaffold02380-snap-gene-0.31,
maker-scaffold02415-augustus-gene-0.19, maker-scaffold02416-snap-gene-0.23, maker-scaffold02438-augustus-gene-0.27, maker-scaffold02456-snap-gene-0.21, maker-scaffold02510-augustus-gene-0.20, maker-scaffold02520-snap-gene-0.24, maker-scaffold02526-snap-gene-0.22, maker-scaffold02614-snap-gene-0.18, maker-scaffold02689-snap-gene-0.32, maker-scaffold02690-augustus-gene-0.15, maker-scaffold02695-augustus-gene-0.27, maker-scaffold02699-augustus-gene-0.15, maker-scaffold02714-augustus-gene-0.27, maker-scaffold02771-snap-gene-0.19, maker-scaffold02823-snap-gene-0.36, maker-scaffold02824-augustus-gene-0.20, maker-scaffold02870-snap-gene-0.29, maker-scaffold02883-augustus-gene-0.24, maker-scaffold02895-augustus-gene-0.22, maker-scaffold02911-augustus-gene-0.16, maker-scaffold02924-augustus-gene-0.16, maker-scaffold02988-augustus-gene-0.20, maker-scaffold03066-augustus-gene-0.19, maker-scaffold03081-snap-gene-0.17, maker-scaffold03085-augustus-gene-0.18,
maker-scaffold03119-snap-gene-0.26, maker-scaffold03175-snap-gene-0.25, maker-scaffold03209-snap-gene-0.21, maker-scaffold03220-augustus-gene-0.24, maker-scaffold03237-snap-gene-0.12, maker-scaffold03254-augustus-gene-0.19, maker-scaffold03257-snap-gene-0.25, maker-scaffold03266-snap-gene-0.20, maker-scaffold03270-snap-gene-0.22, maker-scaffold03397-snap-gene-0.25, maker-scaffold03477-augustus-gene-0.12, maker-scaffold03576-augustus-gene-0.14, maker-scaffold03589-augustus-gene-0.20, maker-scaffold03592-snap-gene-0.25, maker-scaffold03599-snap-gene-0.22, maker-scaffold03621-snap-gene-0.31, maker-scaffold03644-augustus-gene-0.21, maker-scaffold03662-snap-gene-0.18, maker-scaffold03703-augustus-gene-0.17, maker-scaffold03712-snap-gene-0.20, maker-scaffold03719-snap-gene-0.19, maker-scaffold04026-augustus-gene-0.11, maker-scaffold04035-augustus-gene-0.13, maker-scaffold04055-augustus-gene-0.18, maker-scaffold04216-augustus-gene-0.20,
maker-scaffold04238-snap-gene-0.18, maker-scaffold04243-augustus-gene-0.15, maker-scaffold04261-snap-gene-0.11, maker-scaffold04396-augustus-gene-0.17, maker-scaffold04399-augustus-gene-0.11, maker-scaffold04451-augustus-gene-0.16, maker-scaffold04811-augustus-gene-0.8, maker-scaffold05058-snap-gene-0.20, maker-scaffold05080-augustus-gene-0.12, maker-scaffold05121-augustus-gene-0.16, maker-scaffold05163-augustus-gene-0.15, maker-scaffold05272-augustus-gene-0.14, maker-scaffold05333-snap-gene-0.24, maker-scaffold05359-augustus-gene-0.19, maker-scaffold05364-augustus-gene-0.7, maker-scaffold05403-augustus-gene-0.18, maker-scaffold05450-augustus-gene-0.10, maker-scaffold05476-augustus-gene-0.24, maker-scaffold05509-snap-gene-0.14, maker-scaffold05517-snap-gene-0.18, maker-scaffold05607-snap-gene-0.22, maker-scaffold05629-augustus-gene-0.10, maker-scaffold05636-augustus-gene-0.11, maker-scaffold05645-snap-gene-0.10, maker-scaffold05775-augustus-gene-0.8,
maker-scaffold05781-snap-gene-0.18, maker-scaffold05832-snap-gene-0.5, maker-scaffold05877-snap-gene-0.15, maker-scaffold05944-augustus-gene-0.25, maker-scaffold05998-snap-gene-0.11, maker-scaffold06000-snap-gene-0.20, maker-scaffold06055-snap-gene-0.18, maker-scaffold06096-snap-gene-0.15, maker-scaffold06178-augustus-gene-0.9, maker-scaffold06209-snap-gene-0.16, maker-scaffold06224-snap-gene-0.15, maker-scaffold06445-augustus-gene-0.7, maker-scaffold06455-snap-gene-0.17, maker-scaffold06513-snap-gene-0.22, maker-scaffold06575-augustus-gene-0.9, maker-scaffold06604-snap-gene-0.14, maker-scaffold06610-augustus-gene-0.21, maker-scaffold06871-snap-gene-0.23, maker-scaffold07034-augustus-gene-0.20, maker-scaffold07049-augustus-gene-0.15, maker-scaffold07072-snap-gene-0.13, maker-scaffold07166-augustus-gene-0.9, maker-scaffold07216-augustus-gene-0.9, maker-scaffold07220-snap-gene-0.13, maker-scaffold07312-augustus-gene-0.20,
maker-scaffold07317-snap-gene-0.23, maker-scaffold07377-snap-gene-0.16, maker-scaffold07393-augustus-gene-0.9, maker-scaffold07423-augustus-gene-0.3, maker-scaffold07463-augustus-gene-0.10, maker-scaffold07473-augustus-gene-0.11, maker-scaffold07510-snap-gene-0.9, maker-scaffold07541-snap-gene-0.17, maker-scaffold07568-augustus-gene-0.17, maker-scaffold07572-augustus-gene-0.13, maker-scaffold07677-snap-gene-0.13, maker-scaffold07833-augustus-gene-0.11, maker-scaffold07994-snap-gene-0.17, maker-scaffold08048-snap-gene-0.12, maker-scaffold08237-snap-gene-0.16, maker-scaffold08359-snap-gene-0.7, maker-scaffold08456-augustus-gene-0.5, maker-scaffold08461-augustus-gene-0.15, maker-scaffold08469-snap-gene-0.11, maker-scaffold08638-snap-gene-0.12, maker-scaffold08824-augustus-gene-0.8, maker-scaffold08826-snap-gene-0.16, maker-scaffold08837-snap-gene-0.12, maker-scaffold08885-snap-gene-0.21, maker-scaffold08900-snap-gene-0.20,
maker-scaffold08917-snap-gene-0.10, maker-scaffold08974-augustus-gene-0.10, maker-scaffold09097-augustus-gene-0.11, maker-scaffold09269-augustus-gene-0.14, maker-scaffold09478-augustus-gene-0.10, maker-scaffold09506-snap-gene-0.14, maker-scaffold09587-snap-gene-0.7, maker-scaffold09609-augustus-gene-0.16, maker-scaffold09704-augustus-gene-0.7, maker-scaffold09831-snap-gene-0.9, maker-scaffold09890-snap-gene-0.9, maker-scaffold10029-snap-gene-0.14, maker-scaffold10122-augustus-gene-0.2, maker-scaffold10241-augustus-gene-0.12, maker-scaffold10263-snap-gene-0.5, maker-scaffold10303-snap-gene-0.12, maker-scaffold10355-augustus-gene-0.5, maker-scaffold10518-augustus-gene-0.11, maker-scaffold10590-snap-gene-0.5, maker-scaffold10661-augustus-gene-0.7, maker-scaffold10720-augustus-gene-0.8, maker-scaffold10749-augustus-gene-0.5, maker-scaffold10802-augustus-gene-0.9, maker-scaffold10873-augustus-gene-0.16, maker-scaffold10918-snap-gene-0.10,
maker-scaffold10923-snap-gene-0.7, maker-scaffold10923-snap-gene-0.8, maker-scaffold11014-snap-gene-0.13, maker-scaffold11028-augustus-gene-0.4, maker-scaffold11216-augustus-gene-0.7, maker-scaffold11240-snap-gene-0.9, maker-scaffold11278-snap-gene-0.7, maker-scaffold11432-snap-gene-0.8, maker-scaffold11671-snap-gene-0.4, maker-scaffold11684-snap-gene-0.7, maker-scaffold11697-snap-gene-0.8, maker-scaffold11743-snap-gene-0.14, maker-scaffold11753-augustus-gene-0.9, maker-scaffold12496-snap-gene-0.5, maker-scaffold12540-snap-gene-0.11, maker-scaffold12718-augustus-gene-0.6, maker-scaffold12794-snap-gene-0.7, maker-scaffold12817-snap-gene-0.7, maker-scaffold12960-augustus-gene-0.8, maker-scaffold13024-snap-gene-0.6, maker-scaffold13121-snap-gene-0.5, maker-scaffold13515-augustus-gene-0.5, maker-scaffold13555-augustus-gene-0.6, maker-scaffold13594-augustus-gene-0.7, maker-scaffold13618-snap-gene-0.4,
maker-scaffold13963-snap-gene-0.9, maker-scaffold14034-augustus-gene-0.5, maker-scaffold14061-snap-gene-0.3, maker-scaffold14358-snap-gene-0.5, maker-scaffold14496-augustus-gene-0.4, maker-scaffold14520-augustus-gene-0.10, maker-scaffold14763-snap-gene-0.4, maker-scaffold14831-augustus-gene-0.7, maker-scaffold14867-augustus-gene-0.6, maker-scaffold15171-augustus-gene-0.6, maker-scaffold15309-snap-gene-0.5, maker-scaffold15429-snap-gene-0.5, maker-scaffold15736-snap-gene-0.6, maker-scaffold15960-snap-gene-0.12, maker-scaffold16015-snap-gene-0.10, maker-scaffold16190-augustus-gene-0.5, maker-scaffold16643-snap-gene-0.3, maker-scaffold17237-augustus-gene-0.4, maker-scaffold18108-augustus-gene-0.2, maker-scaffold18347-snap-gene-0.3, maker-scaffold18353-snap-gene-0.8, maker-scaffold18753-snap-gene-0.7, maker-scaffold18775-snap-gene-0.3, maker-scaffold18933-augustus-gene-0.4, maker-scaffold19354-snap-gene-0.4,
maker-scaffold19383-snap-gene-0.6, maker-scaffold19795-snap-gene-0.5, maker-scaffold19826-augustus-gene-0.2, maker-scaffold19889-snap-gene-0.3, maker-scaffold20026-augustus-gene-0.2, maker-scaffold20195-snap-gene-0.6, maker-scaffold20208-snap-gene-0.4, maker-scaffold20479-snap-gene-0.3, maker-scaffold20493-snap-gene-0.3, maker-scaffold21058-snap-gene-0.3, maker-scaffold21242-augustus-gene-0.5, maker-scaffold21844-augustus-gene-0.3, maker-scaffold21868-snap-gene-0.4, maker-scaffold22270-augustus-gene-0.2, maker-scaffold22384-snap-gene-0.5, maker-scaffold22924-snap-gene-0.3, maker-scaffold23218-augustus-gene-0.1, maker-scaffold24076-augustus-gene-0.2, maker-scaffold25302-augustus-gene-0.2, maker-scaffold25766-augustus-gene-0.4, maker-scaffold26290-augustus-gene-0.2, maker-scaffold26506-snap-gene-0.5, maker-scaffold26623-snap-gene-0.4, maker-scaffold27382-augustus-gene-0.2, maker-scaffold27624-snap-gene-0.2,
maker-scaffold28002-augustus-gene-0.4, maker-scaffold28024-augustus-gene-0.3, maker-scaffold28304-augustus-gene-0.2, maker-scaffold29563-augustus-gene-0.2, maker-scaffold29756-snap-gene-0.4, maker-scaffold30613-snap-gene-0.4, maker-scaffold31207-snap-gene-0.4, maker-scaffold32882-snap-gene-0.4, maker-scaffold33459-snap-gene-0.4, maker-scaffold35408-snap-gene-0.5, maker-scaffold36635-augustus-gene-0.2, maker-scaffold38392-augustus-gene-0.2, snap_masked-scaffold00001-abinit-gene-1.37, snap_masked-scaffold00042-abinit-gene-1.22, snap_masked-scaffold00047-abinit-gene-0.19, snap_masked-scaffold00077-abinit-gene-0.25, snap_masked-scaffold00135-abinit-gene-0.24, snap_masked-scaffold00245-abinit-gene-1.19, snap_masked-scaffold00317-abinit-gene-0.19, snap_masked-scaffold00350-abinit-gene-0.22, snap_masked-scaffold00394-abinit-gene-0.18, snap_masked-scaffold00395-abinit-gene-0.18, snap_masked-scaffold00409-abinit-gene-0.17, snap_masked-scaffold00453-abinit-gene-1.2, snap_masked-scaffold00587-abinit-gene-1.5,
snap_masked-scaffold00839-abinit-gene-0.32, snap_masked-scaffold00936-abinit-gene-0.34, snap_masked-scaffold01034-abinit-gene-0.23, snap_masked-scaffold01177-abinit-gene-0.20, snap_masked-scaffold01186-abinit-gene-0.22, snap_masked-scaffold01275-abinit-gene-0.22, snap_masked-scaffold01527-abinit-gene-0.11, snap_masked-scaffold01723-abinit-gene-0.19, snap_masked-scaffold02243-abinit-gene-0.26, snap_masked-scaffold02419-abinit-gene-0.15, snap_masked-scaffold02444-abinit-gene-0.21, snap_masked-scaffold02508-abinit-gene-0.10, snap_masked-scaffold02508-abinit-gene-0.19, snap_masked-scaffold02539-abinit-gene-0.10, snap_masked-scaffold02726-abinit-gene-0.13, snap_masked-scaffold02745-abinit-gene-0.26, snap_masked-scaffold03190-abinit-gene-0.9, snap_masked-scaffold03327-abinit-gene-0.11, snap_masked-scaffold03479-abinit-gene-0.11, snap_masked-scaffold03734-abinit-gene-0.20, snap_masked-scaffold03892-abinit-gene-0.10, snap_masked-scaffold04074-abinit-gene-0.5, snap_masked-scaffold04114-abinit-gene-0.8, snap_masked-scaffold04125-abinit-gene-0.9, snap_masked-scaffold04274-abinit-gene-0.9,
snap_masked-scaffold04368-abinit-gene-0.10, snap_masked-scaffold04846-abinit-gene-0.22, snap_masked-scaffold05393-abinit-gene-0.14, snap_masked-scaffold06152-abinit-gene-0.13, snap_masked-scaffold06694-abinit-gene-0.6, snap_masked-scaffold06776-abinit-gene-0.7, snap_masked-scaffold06830-abinit-gene-0.8, snap_masked-scaffold06845-abinit-gene-0.6, snap_masked-scaffold06931-abinit-gene-0.4, snap_masked-scaffold07121-abinit-gene-0.4, snap_masked-scaffold07236-abinit-gene-0.5, snap_masked-scaffold07317-abinit-gene-0.10, snap_masked-scaffold08045-abinit-gene-0.6, snap_masked-scaffold08247-abinit-gene-0.7, snap_masked-scaffold08345-abinit-gene-0.7, snap_masked-scaffold08584-abinit-gene-0.10, snap_masked-scaffold08780-abinit-gene-0.4, snap_masked-scaffold08856-abinit-gene-0.3, snap_masked-scaffold09008-abinit-gene-0.7, snap_masked-scaffold09152-abinit-gene-0.11, snap_masked-scaffold09486-abinit-gene-0.4, snap_masked-scaffold10881-abinit-gene-0.8, snap_masked-scaffold11074-abinit-gene-0.6, snap_masked-scaffold11074-abinit-gene-0.9, snap_masked-scaffold11196-abinit-gene-0.4,
snap_masked-scaffold11425-abinit-gene-0.2, snap_masked-scaffold12322-abinit-gene-0.5, snap_masked-scaffold12355-abinit-gene-0.3, snap_masked-scaffold12984-abinit-gene-0.4, snap_masked-scaffold13370-abinit-gene-0.3, snap_masked-scaffold14449-abinit-gene-0.2, snap_masked-scaffold15412-abinit-gene-0.1, snap_masked-scaffold15627-abinit-gene-0.3, snap_masked-scaffold16593-abinit-gene-0.3, snap_masked-scaffold17836-abinit-gene-0.5, snap_masked-scaffold17973-abinit-gene-0.3, snap_masked-scaffold19207-abinit-gene-0.2, snap_masked-scaffold19869-abinit-gene-0.5, snap_masked-scaffold20936-abinit-gene-0.2, snap_masked-scaffold21705-abinit-gene-0.1, snap_masked-scaffold22027-abinit-gene-0.2, snap_masked-scaffold22892-abinit-gene-0.1, snap_masked-scaffold23433-abinit-gene-0.3, snap_masked-scaffold28097-abinit-gene-0.0, snap_masked-scaffold29135-abinit-gene-0.1, snap_masked-scaffold30727-abinit-gene-0.1, snap_masked-scaffold36769-abinit-gene-0.1, snap_masked-scaffold38237-abinit-gene-0.2, snap_masked-scaffold40955-abinit-gene-0.3
